Organism: Gossypium raimondii
Source: PlantGSEA

Genes (37):
Gorai.001G049100, Gorai.001G097200, Gorai.002G026200, Gorai.002G216500, Gorai.003G035000, Gorai.003G064700, Gorai.003G180000, Gorai.004G013000, Gorai.004G017100, Gorai.004G253200, Gorai.004G274200, Gorai.004G277700, Gorai.005G008600, Gorai.005G015600, Gorai.005G240600, Gorai.006G004700, Gorai.006G016600, Gorai.006G028500, Gorai.006G048300, Gorai.006G207000, Gorai.006G267700, Gorai.007G348800, Gorai.007G370900, Gorai.008G104900, Gorai.010G007100,
Gorai.010G009900, Gorai.010G010500, Gorai.010G012200, Gorai.010G243200, Gorai.010G253100, Gorai.010G256700, Gorai.011G142900, Gorai.011G186100, Gorai.012G154200, Gorai.012G181200, Gorai.013G269200, Gorai.N000100

Set: MIRBASE_MIR8764
Predicted targets of miR8764
